One subsystem of EMBL GEMs Lactobacillus saniviri JCM 17471 DSM 24301, a genome-scale metabolic model of Lactobacillus saniviri JCM 17471 DSM 24301: 3 reactions and 3 genes.
The model file names no subsystems; reactions are grouped by the subsystem or pathway that their identifiers have in BiGG, VMH, KEGG or MetaCyc, so a group may be only a fragment of its pathway.

reaction | equation | compartment | EC | gene rule | PMID
Nicotinate-mononucleotide adenylyltransferase | ATP + Deamino-NAD+ + L-Glutamine + H2O => AMP + L-Glutamate + H+ + NAD+ + Diphosphate | cytosol | 6.3.5.1 | WP_054777766.1 | -
Nicotinamide ribonucleotide phosphohydrolase | H2O + NMN => Phosphate + N Ribosylnicotinamide C11H15N2O5 | cytosol | 3.1.3.5 | WP_054776857.1 | -
Purine nucleoside phosphorylase | Phosphate + N Ribosylnicotinamide C11H15N2O5 <=> H+ + Nicotinamide + Alpha-D-Ribose 1-phosphate | cytosol | 2.4.2.1 | WP_054777109.1 | -

Subsystem: NAD Metabolism